# Vesicle trafficking > post-Golgi trafficking > target membrane fusion > membrane fusion complexes > Qb-type SNARE components > Sec20-group component

Organism: Fragaria vesca
Source: MapMan bin assignment (PLAZA 5.0)

Genes assigned to this bin (1):
- FvH4_5g17100

Identifier: 22.3.5.1.2.5
Parent bin: Vesicle trafficking > post-Golgi trafficking > target membrane fusion > membrane fusion complexes > Qb-type SNARE components
